Transcriptional misregulation in cancer - Chlorocebus sabaeus (green monkey)
KEGG pathway csab05202
Organism: Chlorocebus sabaeus (green monkey) (Eukaryotes > Animals > Mammals > Primates)
Projected from a reference pathway through KEGG orthologs, so not all of it need apply to this organism.
Class: Human Diseases > Cancer: overview

Interactions and regulation (reference wiring, genes placed by orthology):
- SP1 binds ZBTB17.
- CEBPA induces expression of PER2.
- LYL1 binds TCF3.
- SPI1 induces expression of CD14, ITGAM and FCGR1A.
- RXRA/RXRB/RXRG binds PPARG.
- SIN3A binds NCOR1.
- NFKBIZ binds NFKB1/RELA.

Genes:
- HPGD (103236551): hydroxyprostaglandin dehydrogenase 15-(NAD) [K00069; EC 1.1.1.141]
- FUT8 (103229185): fucosyltransferase 8 [K00717; EC 2.4.1.68]
- ELANE (103233572): elastase, neutrophil expressed [K01327; EC 3.4.21.37]
- PLAT (103215685): plasminogen activator, tissue type [K01343; EC 3.4.21.68]
- PLAU (103215983): plasminogen activator, urokinase [K01348; EC 3.4.21.73]
- GZMB (103228744): granzyme B [K01353; EC 3.4.21.79]
- MMP3 (103248344): matrix metallopeptidase 3 [K01394; EC 3.4.24.17]
- MMP9 (103245064): matrix metallopeptidase 9 [K01403; EC 3.4.24.35]
- WNT16 (103226795): Wnt family member 16 [K01558]
- BAX (103235004): BCL2 associated X, apoptosis regulator [K02159]
- BCL2A1 (103245226): BCL2 related protein A1 [K02162]
- CDK9 (103239826): cyclin dependent kinase 9 [K02211; EC 2.7.11.22, 2.7.11.23]
- NFKB1 (103236047): nuclear factor kappa [K02580]
- NGFR (103243642): nerve growth factor receptor [K02583]
- PER2 (103218182): period circadian clock 2 [K02633]
- CD40 (103245053): CD40 molecule [K03160]
- TRAF1 (103218917): TNF receptor associated factor 1 [K03172]
- NTRK1 (103223823): neurotrophic receptor tyrosine kinase 1 [K03176; EC 2.7.10.1]
- ETV6 (103218636): ETS variant 6 [K03211]
- ETV7 (103221590): ETS variant 7 [K03211]
- POLK (103223255): DNA polymerase kappa [K03511; EC 2.7.7.7]
- PDGFA (103246906): platelet derived growth factor subunit [K04359]
- ELK4 (103230221): ELK4, ETS transcription factor [K04376]
- MYC (103237430): v-myc avian myelocytomatosis viral oncogene homolog [K04377]
- IL1R2 (103241146): interleukin 1 receptor type 2 [K04387]
- TGFBR2 (103241808): transforming growth factor beta receptor 2 [K04388; EC 2.7.11.30]
- CD14 (103244663): CD14 molecule [K04391]
- GADD45G (103219731): growth arrest and DNA damage inducible gamma [K04402]
- GADD45A (103224652): growth arrest and DNA damage inducible alpha [K04402]
- GADD45B (103233650): growth arrest and DNA damage inducible beta [K04402]
- TP53 (103242323): tumor protein p53 [K04451]
- DDIT3 (103238566): DNA damage inducible transcript 3 [K04452]
- MAX (103229182): MYC associated factor X [K04453]
- MEF2C (103224375): myocyte enhancer factor 2C [K04454]
- BCL2L1 (103248011): BCL2 like 1 [K04570]
- NCOR1 (103242451): nuclear receptor corepressor 1 [K04650]
- SMAD1 (103236328): SMAD family member 1 [K04676]
- SP1 (103238395): Sp1 transcription factor [K04684]
- ATM (103248401): ATM serine/threonine kinase [K04728; EC 2.7.11.1]
- RELA (103227364): RELA proto-oncogene, NF-kB subunit [K04735]
- IL3 (103244501): interleukin 3 [K04736]
- IL2RB (103223268): interleukin 2 receptor subunit beta [K05069]
- IGF1R (103231259): insulin like growth factor 1 receptor [K05087; EC 2.7.10.1]
- CSF1R (103244788): colony stimulating factor 1 receptor [K05090; EC 2.7.10.1]
- FLT3 (103249072): fms related tyrosine kinase 3 [K05092; EC 2.7.10.1]
- FLT1 (103249076): fms related tyrosine kinase 1 [K05096; EC 2.7.10.1]
- MET (103226771): MET proto-oncogene, receptor tyrosine kinase [K05099; EC 2.7.10.1]
- GRIA3 (103247371): glutamate ionotropic receptor AMPA type subunit 3 [K05199]
- DEFA6 (103215301): defensin, alpha [K05230]
- 103215303: defensin, alpha [K05230]
- DEFA1 (103215304): defensin alpha 1 [K05230]
- 103247085: defensin, alpha [K05230]
- 103247087: defensin, alpha [K05230]
- IL6 (103226390): interleukin 6 [K05405]
- CD86 (103228192): CD86 molecule [K05413]
- CSF2 (103244503): colony stimulating factor 2 [K05427]
- IGF1 (103238957): insulin like growth factor 1 [K05459]
- PTK2 (103237724): protein tyrosine kinase 2 [K05725; EC 2.7.10.2]
- PTCRA (103221488): pre T-cell antigen receptor alpha [K06056]
- HDAC1 (103225192): histone deacetylase 1 [K06067; EC 3.5.1.98]
- 103239354: histone deacetylase 1-like [K06067; EC 3.5.1.98]
- HDAC2 (103240535): histone deacetylase 2 [K06067; EC 3.5.1.98]
- ITGAM (103231383): integrin subunit alpha M [K06461]
- FCGR1A (103247163): high affinity immunoglobulin gamma Fc receptor I [K06498]
- PROM1 (103246321): prominin 1 [K06532]
- TSPAN7 (103231797): tetraspanin 7 [K06571]
- ITGB7 (103238384): integrin subunit beta 7 [K06590]
- CDKN2C (103224834): cyclin dependent kinase inhibitor 2C [K06622]
- CDKN1B (103218647): cyclin dependent kinase inhibitor 1B [K06624]
- CDKN1A (103221583): cyclin dependent kinase inhibitor 1A [K06625]
- CCNA1 (103214281): cyclin A1 [K06627]
- CCNA2 (103236201): cyclin A2 [K06627]
- MDM2 (103238687): MDM2 proto-oncogene [K06643; EC 2.3.2.27]
- 103224088: uncharacterized LOC103224088 [K06856]
- 103229820: putative V-set and immunoglobulin domain-containing-like protein IGHV4OR15-8 [K06856]
- 103229828: putative V-set and immunoglobulin domain-containing-like protein IGHV4OR15-8 [K06856]
- 103229838: putative V-set and immunoglobulin domain-containing-like protein IGHV4OR15-8 [K06856]
- 103229839: uncharacterized LOC103229839 [K06856]
- 103229845: putative V-set and immunoglobulin domain-containing-like protein IGHV4OR15-8 [K06856]
- 103229849: putative V-set and immunoglobulin domain-containing-like protein IGHV4OR15-8 [K06856]
- 103229850: putative V-set and immunoglobulin domain-containing-like protein IGHV4OR15-8 [K06856]
- 103229864: uncharacterized LOC103229864 [K06856]
- 103229935: uncharacterized LOC103229935 [K06856]
- 103229939: putative V-set and immunoglobulin domain-containing-like protein IGHV4OR15-8 [K06856]
- 103229942: uncharacterized LOC103229942 [K06856]
- 103229943: uncharacterized LOC103229943 [K06856]
- 103247608: uncharacterized LOC103247608 [K06856]
- FOXO1 (103214322): forkhead box O1 [K07201]
- HHEX (103216269): hematopoietically expressed homeobox [K08024]
- RUNX1 (103218488): runt related transcription factor 1 [K08367]
- RXRA (103239669): retinoid X receptor alpha [K08524]
- RXRB (103221675): retinoid X receptor beta [K08525]
- RXRG (103230690): retinoid X receptor gamma [K08526]
- RARA (103243515): retinoic acid receptor alpha [K08527]
- PPARG (103228027): peroxisome proliferator activated receptor gamma [K08530]
- NR4A3 (103219133): nuclear receptor subfamily 4 group A member 3 [K08559]
- CDK14 (103226581): cyclin dependent kinase 14 [K08821; EC 2.7.11.22]
- 103232204: putative BMP-2-inducible kinase-like protein [K08854; EC 2.7.11.1]
- BMP2K (103235860): BMP2 inducible kinase [K08854; EC 2.7.11.1]
- MAF (103233348): MAF bZIP transcription factor [K09035]
- ATF1 (103238307): activating transcription factor 1 [K09053]
- CEBPA (103234457): CCAAT/enhancer binding protein alpha [K09055]
- TCF3 (103233616): transcription factor 3 [K09063]
- TFE3 (103231961): transcription factor binding to IGHM enhancer 3 [K09105]
- MYCN (103220773): v-myc avian myelocytomatosis viral oncogene neuroblastoma derived homolog [K09109]
- KMT2A (103248594): lysine methyltransferase 2A [K09186; EC 2.1.1.354]
- WT1 (103238102): Wilms tumor 1 [K09234]
- REL (103220205): REL proto-oncogene, NF-kB subunit [K09254]
- RUNX2 (103221423): runt related transcription factor 2 [K09278]
- HMGA2 (103238656): high mobility group AT-hook 2 [K09283]
- PAX8 (103241300): paired box 8 [K09293]
- ZEB1 (103238084): zinc finger E-box binding homeobox 1 [K09299]
- TLX1 (103216407): T-cell leukemia homeobox 1 [K09340]
- PBX1 (103230699): PBX homeobox 1 [K09355]
- PAX3 (103217934): paired box 3 [K09381]
- PAX7 (103225489): paired box 7 [K09381]
- PAX5 (103219186): paired box 5 [K09383]
- ETV1 (103226459): ETS variant 1 [K09431]
- ERG (103218809): ERG, ETS transcription factor [K09435]
- FLI1 (103248819): Fli-1 proto-oncogene, ETS transcription factor [K09436]
- FEV (103217889): FEV, ETS transcription factor [K09437]
- SPI1 (103236117): Spi-1 proto-oncogene [K09438]
- MITF (103227882): melanogenesis associated transcription factor [K09455]
- TMPRSS2 (103219191): transmembrane protease, serine 2 [K09633; EC 3.4.21.122]
- CXCL8 (103235786): C-X-C motif chemokine ligand 8 [K10030]
- CEBPB (103244436): CCAAT/enhancer binding protein beta [K10048]
- CEBPE (103231464): CCAAT/enhancer binding protein epsilon [K10051]
- RUNX1T1 (103237120): RUNX1 translocation partner 1 [K10053]
- PML (103245348): promyelocytic leukemia [K10054; EC 2.3.2.-]
- ZBTB16 (103248510): zinc finger and BTB domain containing 16 [K10055]
- JUP (103243439): junction plakoglobin [K10056]
- IGFBP3 (103226113): insulin like growth factor binding protein 3 [K10138]
- DDB2 (103236219): damage specific DNA binding protein 2 [K10140]
- CCND2 (103218410): cyclin D2 [K10151]
- ZBTB17 (103225537): zinc finger and BTB domain containing 17 [K10500]
- 103227080: uncharacterized LOC103227080 [K10785]
- 103227095: uncharacterized LOC103227095 [K10785]
- MPO (103242854): myeloperoxidase [K10789; EC 1.11.2.2]
- 103215045: histone H3.3-like [K11253]
- 103215048: histone H3.3 type 2-like [K11253]
- 103215240: histone H3-like centromeric protein A [K11253]
- 103215243: histone H3.3C-like [K11253]
- 103216306: histone H3.3-like [K11253]
- 103221619: histone H3.3-like [K11253]
- HIST1H3J (103221945): histone H3.1-like [K11253]
- 103221946: histone H3.1 [K11253]
- 103221995: histone H3.1-like [K11253]
- 103222004: histone H3.1 [K11253]
- 103222017: histone H3.1 [K11253]
- H4C2 (103222018): histone H3.1-like [K11253]
- 103222369: uncharacterized LOC103222369 [K11253]
- 103222373: uncharacterized LOC103222373 [K11253]
- 103222374: uncharacterized LOC103222374 [K11253]
- H3-4 (103229954): histone cluster 3, H3 [K11253]
- 103230365: histone H3.3-like [K11253]
- H3-3A (103231004): H3 histone, family 3A [K11253]
- 103232061: histone H3.3-like [K11253]
- 103232262: histone H3.3-like [K11253]
- H3-3B (103243033): H3 histone, family 3B [K11253]
- 103247139: histone H3.3-like [K11253]
- 103247166: histone H3-like [K11253]
- 103247374: histone H3.3-like [K11253]
- H3C15 (103247786): histone H3 [K11253]
- SUPT3H (103221427): SPT3 homolog, SAGA and STAGA complex component [K11313]
- NSD2 (103246476): nuclear receptor binding SET domain protein 2 [K11424; EC 2.1.1.357]
- DOT1L (103233645): DOT1 like histone lysine methyltransferase [K11427; EC 2.1.1.360]
- KDM6A (103231851): lysine demethylase 6A [K11447; EC 1.14.11.68]
- JMJD1C (103216123): jumonji domain containing 1C [K11449; EC 1.14.11.-]
- BMI1 (103237994): BMI1 proto-oncogene, polycomb ring finger [K11459]
- SIN3A (103245299): SIN3 transcription regulator family member A [K11644]
- DDX5 (103243195): DEAD-box helicase 5 [K12823; EC 5.6.2.7]
- FUS (103231346): FUS RNA binding protein [K13098]
- PRCC (103223824): papillary renal cell carcinoma (translocation-associated) [K13105]
- EWSR1 (103223132): EWS RNA binding protein 1 [K13209]
- BAK1 (103221651): BCL2 antagonist/killer 1 [K14021]
- NFKBIZ (103228427): NFKB inhibitor zeta [K14242]
- TAF15 (103242747): TATA-box binding protein associated factor 15 [K14651]
- MEN1 (103233027): menin 1 [K14970]
- AFF1 (103235927): AF4/FMR2 family member 1 [K15184]
- MLLT3 (103219389): MLLT3, super elongation complex subunit [K15187]
- MLLT1 (103233762): MLLT1, super elongation complex subunit [K15187]
- CCNT2 (103216977): cyclin T2 [K15188]
- CCNT1 (103238241): cyclin T1 [K15188]
- SLC45A3 (103230219): solute carrier family 45 member 3 [K15379]
- ARNT2 (103245222): aryl hydrocarbon receptor nuclear translocator 2 [K15589]
- ETV4 (103243360): ETS variant 4 [K15592]
- ETV5 (103221101): ETS variant 5 [K15593]
- LYL1 (103234008): LYL1, basic helix-loop-helix family member [K15604]
- KLF3 (103246217): Kruppel like factor 3 [K15605]
- TLX3 (103244965): T-cell leukemia homeobox 3 [K15607]
- PBX3 (103239865): PBX homeobox 3 [K15610]
- LMO2 (103237961): LIM domain only 2 [K15612]
- MEIS1 (103220143): Meis homeobox 1 [K15613]
- SIX1 (103229115): SIX homeobox 1 [K15614]
- SIX4 (103229119): SIX homeobox 4 [K15615]
- EYA1 (103236953): EYA transcriptional coactivator and phosphatase 1 [K15616; EC 3.1.3.48]
- LDB1 (103216423): LIM domain binding 1 [K15617]
- BCL6 (103241885): B-cell CLL/lymphoma 6 [K15618]
- SPINT1 (103245811): serine peptidase inhibitor, Kunitz type 1 [K15619]
- BAIAP3 (103226031): BAI1-associated protein 3 [K15621]
- MLF1 (103241413): myeloid leukemia factor 1 [K15622]
- SS18 (103222612): SS18, nBAF chromatin remodeling complex subunit [K15623]
- SS18L1 (103243140): SS18L1, nBAF chromatin remodeling complex subunit [K15623]
- 103231914: protein SSX8-like [K15624]
- NUPR1 (103230446): nuclear protein 1, transcriptional regulator [K15626]
- ASPSCR1 (103243745): tether containing UBX domain for GLUT4 [K15627]
- BIRC3 (103248332): baculoviral IAP repeat containing 3 [K16060]
- BIRC2 (103248333): baculoviral IAP repeat containing 2 [K16060]
- HOXA10 (103226330): homeobox A10 [K17443]
- ID2 (103220858): inhibitor of DNA binding 2, HLH protein [K17693]
- DUSP6 (103238831): dual specificity phosphatase 6 [K21946; EC 3.1.3.16, 3.1.3.48]
- HOXA9 (103226328): homeobox A9 [K21950]
- HOXA11 (103226314): homeobox A11 [K21951]
- BCL11B (103229675): B-cell CLL/lymphoma 11B [K22046]
